DNA replication in Halomonas stenophila

Class: Genetic information processing. Proteins placed by automatic annotation (unreviewed entries).

Member: ribonucleoside-diphosphate reductase (EC 1.17.4.1). Genes: FHR97_003271 (A0A7W5EVY1), FHR97_003270 (A0A7W5EWR1)
  a 2'-deoxyribonucleoside 5'-diphosphate + [thioredoxin]-disulfide + H2O = a ribonucleoside 5'-diphosphate + [thioredoxin]-dithiol [RHEA:23252]
